AMP biosynthesis via salvage pathway in Pelagibacterium halotolerans B2

Class: Purine metabolism. Proteins placed by automatic annotation (unreviewed entries).

Sub-pathway: AMP from ADP
Step 1 of 1: adenylate kinase (EC 2.7.4.3). Genes: adk (KKY_1650, G4RC18)
  AMP + ATP = 2 ADP [RHEA:12973]

Sub-pathway: AMP from adenine
Step 1 of 1: adenine phosphoribosyltransferase (EC 2.4.2.7). Genes: apt (KKY_2193, G4R6P0)
  AMP + diphosphate = 5-phospho-alpha-D-ribose 1-diphosphate + adenine [RHEA:16609]
